MapMan bin: Protein modification > glycosylation > N-linked glycosylation > DPMS dolichol-phosphate-mannose synthase complex > catalytic component DPMS1
Species: Lotus japonicus
Database: MapMan bin assignment (MapMan store resource 543)
Identifier: 18.1.1.2.1
Parent bin: Protein modification > glycosylation > N-linked glycosylation > DPMS dolichol-phosphate-mannose synthase complex

Genes assigned to this bin (1):
- lotjagi4g1v0065700
